L-threonine degradation via oxydo-reductase pathway in Roseobacter denitrificans OCh 114

Class: Amino-acid degradation. Proteins placed by automatic annotation (unreviewed entries).

Sub-pathway: glycine from L-threonine
Step 2 of 2: glycine C-acetyltransferase (EC 2.3.1.29). Genes: kbl (RD1_0199, Q16DL5)
  glycine + acetyl-CoA = (2S)-2-amino-3-oxobutanoate + CoA [RHEA:20736]
